Organism: Hordeum vulgare
Source: MapMan bin assignment (PLAZA 5.0)

Genes assigned to this bin (2):
- Horvu_MOREX_7H01G426800
- Horvu_MOREX_6H01G234600

MapMan bin: Protein biosynthesis > organelle machinery > plastidial ribosome > small ribosomal subunit proteome > component psRPS21 or mtRPS21
Identifier: 17.7.2.2.21
Parent bin: Protein biosynthesis > organelle machinery > plastidial ribosome > small ribosomal subunit proteome
